Iron-sulfur cluster biosynthesis in Botryosphaeria dothidea

Class: Cofactor biosynthesis. Proteins placed by automatic annotation (unreviewed entries).

Other members. Genes: GTA08_BOTSDO12749 (A0A8H4J2R7)
